Organism: Carpinus fangiana. Proteins placed by automatic annotation (unreviewed entries).

Other members. Genes: FH972_020325 (A0A5N6RW22)

Pathway: lipid IV(A) biosynthesis (glycolipid biosynthesis) in Carpinus fangiana.
